Pathway: Histidine metabolism - Longicatena caecimuris
KEGG pathway lcg00340
Organism: Longicatena caecimuris (Prokaryotes > Bacteria > other Bacillota > Longicatena)
Genes are placed on KEGG's reference pathway by orthology. The organism may not use every step.
Class: Metabolism > Amino acid metabolism

## Histidine biosynthesis, PRPP => histidine (module M00026, complete in this genome)
1. 5-Phospho-alpha-D-ribose 1-diphosphate <=> 1-(5-Phospho-D-ribosyl)-ATP. 1-(5-Phospho-D-ribosyl)-ATP + Diphosphate <=> ATP + 5-Phospho-alpha-D-ribose 1-diphosphate (R01071, EC 2.4.2.17). Catalysed by ATP phosphoribosyltransferase: hisG (L3BBH23_07080); ATP phosphoribosyltransferase regulatory subunit: hisZ (L3BBH23_07070).
2. 1-(5-Phospho-D-ribosyl)-ATP => Phosphoribosyl-AMP. 1-(5-Phospho-D-ribosyl)-ATP + H2O <=> Phosphoribosyl-AMP + Diphosphate (R04035, EC 3.6.1.31). Catalysed by phosphoribosyl-ATP pyrophosphohydrolase: hisE (L3BBH23_07160).
3. Phosphoribosyl-AMP => 5-(5-Phospho-D-ribosylaminoformimino)-1-(5-phosphoribosyl)-imidazole-4-carboxamide. Phosphoribosyl-AMP + H2O <=> 5-(5-Phospho-D-ribosylaminoformimino)-1-(5-phosphoribosyl)-imidazole-4-carboxamide (R04037, EC 3.5.4.19). Catalysed by phosphoribosyl-AMP cyclohydrolase: L3BBH23_07150.
4. 5-(5-Phospho-D-ribosylaminoformimino)-1-(5-phosphoribosyl)-imidazole-4-carboxamide <=> N-(5'-Phospho-D-1'-ribulosylformimino)-5-amino-1-(5''-phospho-D-ribosyl)-4-imidazolecarboxamide (R04640, EC 5.3.1.16). Catalysed by phosphoribosylformimino-5-aminoimidazole carboxamide ribotide isomerase: hisA (L3BBH23_07130).
5. N-(5'-Phospho-D-1'-ribulosylformimino)-5-amino-1-(5''-phospho-D-ribosyl)-4-imidazolecarboxamide => D-erythro-1-(Imidazol-4-yl)glycerol 3-phosphate. N-(5'-Phospho-D-1'-ribulosylformimino)-5-amino-1-(5''-phospho-D-ribosyl)-4-imidazolecarboxamide + L-Glutamine <=> D-erythro-1-(Imidazol-4-yl)glycerol 3-phosphate + 1-(5'-Phosphoribosyl)-5-amino-4-imidazolecarboxamide + L-Glutamate (R04558, EC 4.3.2.10). Catalysed by imidazole glycerol-phosphate synthase subunit HisF: hisF (L3BBH23_07140); imidazole glycerol-phosphate synthase subunit HisH: hisH (L3BBH23_07120).
6. D-erythro-1-(Imidazol-4-yl)glycerol 3-phosphate => 3-(Imidazol-4-yl)-2-oxopropyl phosphate. D-erythro-1-(Imidazol-4-yl)glycerol 3-phosphate <=> 3-(Imidazol-4-yl)-2-oxopropyl phosphate + H2O (R03457, EC 4.2.1.19). Catalysed by imidazoleglycerol-phosphate dehydratase: hisB (L3BBH23_07110).
7. 3-(Imidazol-4-yl)-2-oxopropyl phosphate <=> L-Histidinol phosphate. L-Histidinol phosphate + 2-Oxoglutarate <=> 3-(Imidazol-4-yl)-2-oxopropyl phosphate + L-Glutamate (R03243, EC 2.6.1.9). Catalysed by histidinol-phosphate aminotransferase: hisC (L3BBH23_07100).
8. L-Histidinol phosphate => L-Histidinol. L-Histidinol phosphate + H2O <=> L-Histidinol + Orthophosphate (R03013, EC 3.1.3.15). Catalysed by histidinol-phosphatase (PHP family): L3BBH23_17070, L3BBH23_28020, L3BBH23_03640, L3BBH23_05510.
9. L-Histidinol => L-Histidinal. L-Histidinol + NAD+ <=> L-Histidinal + NADH + H+ (R03012, EC 1.1.1.23). Catalysed by histidinol dehydrogenase: hisD (L3BBH23_07090).
10. L-Histidinal => L-Histidine. L-Histidinal + H2O + NAD+ <=> L-Histidine + NADH + H+ (R01163, EC 1.1.1.23). Catalysed by histidinol dehydrogenase: hisD.

## Further reactions
  Imidazole-4-acetaldehyde => Imidazole-4-acetate. Imidazole-4-acetaldehyde + NAD+ + H2O <=> Imidazole-4-acetate + NADH + H+ (R04065, EC 1.2.1.3). Catalysed by aldehyde dehydrogenase (NAD+): L3BBH23_18570.

## Modules complete in this genome
  Histidine biosynthesis, PRPP => histidine (M00026)
